Organism: Vineibacter terrae. Proteins placed by automatic annotation (unreviewed entries).

Sub-pathway: UDP-alpha-D-glucuronate from UDP-alpha-D-glucose
Step 1 of 1: UDP-glucose 6-dehydrogenase (EC 1.1.1.22). Genes: FHP25_17795 (A0A5C8PKD0)
  UDP-alpha-D-glucose + 2 NAD(+) + H2O = UDP-alpha-D-glucuronate + 2 NADH + 3 H(+) [RHEA:23596]

Pathway: UDP-alpha-D-glucuronate biosynthesis (nucleotide-sugar biosynthesis) in Vineibacter terrae.
